Cofactor and Prosthetic Group Biosynthesis in Haloferax volcanii DS2
Subsystem of KBase model GCF_000025685.1, a genome-scale metabolic model of Haloferax volcanii DS2. It holds 6 reactions and 6 genes.
The model file names no subsystems; reactions are grouped by the subsystem or pathway that their identifiers have in BiGG, VMH, KEGG or MetaCyc, so a group may be only a fragment of its pathway.

- S-Adenosyl-L-methionine + S + Dethiobiotin => L-Methionine + H+ + BIOT + 5'-Deoxyadenosine in the cytosol. Biotin synthase (EC 2.8.1.6), encoded by bioB [HVO_RS01400].
- 3 Fumarate + ProtoporphyrinogenIX <=> 3 Succinate + Protoporphyrin in the cytosol. protoporphyrinogen oxidase (anaerobic) (EC 1.3.3.4), encoded by HVO_RS17590.
- S-Adenosyl-L-methionine + 2-Demethylmenaquinone 8 => S-Adenosyl-homocysteine + H+ + Menaquinone 8 in the cytosol. S-adenosylmethione:2-demethylmenaquinone methyltransferase, encoded by HVO_RS12950.
- S-Adenosyl-L-methionine + 2 H+ + Cobalt-precorrin 2 <=> S-Adenosyl-homocysteine + Cobalt-precorrin 3 in the cytosol. Cobalt-precorrin-2 C(20)-methyltransferase (EC 2.1.1.151), encoded by HVO_RS00295.
- ATP + L-Tyrosine + L-Cysteine + 1-deoxy-D-xylulose5-phosphate => H2O + CO2 + PPi + AMP + L-Alanine + 2 H+ + 4-Methyl-5--2-phosphoethyl-thiazole + 4-Hydroxy-benzylalcohol in the cytosol. thiazole phosphate synthesis, encoded by ubaA [HVO_RS07380] and HVO_RS04695.
- H2O + NAD + AIR => NADH + 2 Formate + 4 H+ + 4-Amino-5-phosphomethyl-2-methylpyrimidine in the cytosol. 4-amino-2-methyl-5-phosphomethylpyrimidine synthetase, no gene assigned.